primary cutaneous T-cell non-Hodgkin lymphoma
Mus musculus, Rat Genome Database disease ontology annotations

A peripheral T-cell lymphoma that has material basis in a mutation of T cells.

Identifier: DOID:0060061
Synonyms: cutaneous T-cell lymphoma; cutaneous T-cell lymphomas; granulomatous slack skin
Parent terms: is a peripheral T-cell lymphoma
Child terms with annotated genes: subcutaneous panniculitis-like T-cell lymphoma (1); Sezary's disease (26); mycosis fungoides (5); Lymphomatoid Papulosis (3)
Evidence codes: ISO sequence orthology

Genes annotated directly (28):
- Tnfaip3 (tumor necrosis factor, alpha-induced protein 3): ISO from CTD PMID:26192916
- Card11 (caspase recruitment domain family, member 11): ISO from CTD PMID:26192916
- Cdkn2a (cyclin dependent kinase inhibitor 2A): ISO from CTD PMID:26192916 | disease progression, ISO PMID:20118908
- Ccl26 (C-C motif chemokine ligand 26): disease progression, ISO PMID:20505746
- Trp53 (transformation related protein 53): ISO from CTD PMID:26192916
- Ccl20 (C-C motif chemokine ligand 20): disease progression, ISO PMID:22048239
- Arid1a (AT-rich interaction domain 1A): ISO from CTD PMID:26192916
- Irf4 (interferon regulatory factor 4): ISO from CTD PMID:26192916
- Zeb1 (zinc finger E-box binding homeobox 1): ISO from CTD PMID:26192916
- Cdkn2b (cyclin dependent kinase inhibitor 2B): disease progression, ISO PMID:20118908
- Stat5b (signal transducer and activator of transcription 5B): ISO from CTD PMID:26192916
- Il4 (interleukin 4): ISO PMID:7963654
- Rhoa (ras homolog family member A): ISO from CTD PMID:26192916
- Nfkb2 (nuclear factor of kappa light polypeptide gene enhancer in B cells 2, p49/p100): ISO from CTD PMID:26192916
- Mir22 (microRNA 22): ISO from CTD PMID:26244872
- Ccr6 (C-C motif chemokine receptor 6): ISO PMID:22048239
- Ctla4 (cytotoxic T-lymphocyte-associated protein 4): ISO from CTD PMID:26258847
- Atm (ataxia telangiectasia mutated): ISO from CTD PMID:26192916
- Ctcf (CCCTC-binding factor): ISO from CTD PMID:26192916
- Il18 (interleukin 18): ISO PMID:16428475
- Bax (BCL2-associated X protein): ISO from CTD PMID:12754746
- Braf (B-Raf proto-oncogene, serine/threonine kinase): ISO from CTD PMID:26192916
- Plcg1 (phospholipase C, gamma 1): ISO from CTD PMID:26192916
- Cd28 (CD28 antigen): ISO from CTD PMID:26192916
- Dnmt3a (DNA methyltransferase 3A): ISO from CTD PMID:26192916
- Mcl1 (myeloid cell leukemia sequence 1): ISO from CTD PMID:12754746
- Fas (Fas cell surface death receptor): ISO from CTD PMID:26192916
- Prkcq (protein kinase C, theta): ISO from CTD PMID:26192916

Further genes annotated to more specific terms (25):
Hif1a, Bcl10, Crebbp, Pten, Kmt2c, Stat4, Rps6ka1, Rb1, Tgfb1, Chd3, Clu, H2-Ab1, Sod2, Prkg1, Kmt2d, Ccr4, Tet2, Smarca4, Cdkn1b, Havcr2, Mapk1, Il2rg, Tnfrsf1b, Tnfsf8, Brd9
